Tetrahydrofolate biosynthesis in Mycolicibacterium chubuense

Class: Cofactor biosynthesis. Proteins placed by automatic annotation (unreviewed entries).

Sub-pathway: 2-amino-4-hydroxy-6-hydroxymethyl-7,8-dihydropteridine diphosphate from 7,8-dihydroneopterin triphosphate
Step 3 of 4: dihydroneopterin aldolase (EC 4.1.2.25); 7,8-dihydroneopterin oxygenase (EC 1.13.11.81). Genes: folB (MCHUDSM44219_02641, A0A0J6WB32)
  7,8-dihydroneopterin = 6-hydroxymethyl-7,8-dihydropterin + glycolaldehyde [RHEA:10540]
  7,8-dihydroneopterin + O2 = 7,8-dihydroxanthopterin + glycolaldehyde + formate + H(+) [RHEA:45332]
Step 4 of 4: 2-amino-4-hydroxy-6-hydroxymethyldihydropteridine diphosphokinase (EC 2.7.6.3). Genes: sulD (MCHUDSM44219_02640, A0A0J6WCT0)
  6-hydroxymethyl-7,8-dihydropterin + ATP = (7,8-dihydropterin-6-yl)methyl diphosphate + AMP + H(+) [RHEA:11412]

Sub-pathway: 5,6,7,8-tetrahydrofolate from 7,8-dihydrofolate
Step 1 of 1: dihydrofolate reductase (EC 1.5.1.3). Genes: folA_1 (MCHUDSM44219_00592, A0A0J6WPD7)
  (6S)-5,6,7,8-tetrahydrofolate + NADP(+) = 7,8-dihydrofolate + NADPH + H(+) [RHEA:15009]

Not placed at a step:
Other members. Genes: folP2 (MCHUDSM44219_02413, A0A0J6WAP2)
